Urea degradation in Grimontia sedimenti

Class: Nitrogen metabolism. Proteins placed by automatic annotation (unreviewed entries).

Sub-pathway: CO(2) and NH(3) from urea (urease route)
Step 1 of 1: urease (EC 3.5.1.5). Genes: ureB (G5S52_02460, A0A6M1R2V3), ureC (G5S52_02455, A0A6M1R7Y4), ureA (G5S52_02465, A0A6M1R8M8)
  urea + 2 H2O + H(+) = hydrogencarbonate + 2 NH4(+) [RHEA:20557]
